Organism: Zea mays Ki11
Source: MaizeGDB_E2P2_Ki11 E2P2 pathway table (computationally predicted pathway/genome database)

Reaction steps:
1. octanoate + ATP + coenzyme A => octanoyl-CoA + AMP + diphosphate (EC 6.2.1.3)
   enzyme: long-chain-fatty-acid--CoA ligase, encoded by Zm00030ab082650, Zm00030ab093520, Zm00030ab118900, Zm00030ab152290, Zm00030ab156700, Zm00030ab156810, Zm00030ab158100, Zm00030ab197150, Zm00030ab197900, Zm00030ab202110, Zm00030ab203240, Zm00030ab379310, Zm00030ab407900, Zm00030ab411230, Zm00030ab421190, Zm00030ab438020
2. octanoyl-CoA + dioxygen => (2E)-oct-2-enoyl-CoA + hydrogen peroxide (EC 1.3.3.6)
   enzyme: acyl-CoA oxidase, encoded by Zm00030ab082930, Zm00030ab123410, Zm00030ab147810, Zm00030ab167290, Zm00030ab170080, Zm00030ab261560, Zm00030ab269810, Zm00030ab282730, Zm00030ab378740, Zm00030ab382570
3. (2E)-oct-2-enoyl-CoA + H2O => (R)-3-hydroxyoctanoyl-CoA (EC 4.2.1.119)
   enzyme: enoyl-CoA hydratase 2, encoded by Zm00030ab088380, Zm00030ab104010, Zm00030ab212710, Zm00030ab323230, Zm00030ab375520
4. (R)-3-hydroxyoctanoyl-CoA + NAD+ => 3-oxooctanoyl-CoA + NADH + H+ (EC 1.1.1)
   no enzyme is linked to this step in the database
5. 4-coumarate + coenzyme A + ATP => (E)-4-coumaroyl-CoA + AMP + diphosphate (EC 6.2.1.12)
   enzyme: 4-coumarate--CoA ligase, encoded by Zm00030ab002740, Zm00030ab004740, Zm00030ab040670, Zm00030ab049000, Zm00030ab178590, Zm00030ab188790, Zm00030ab234910, Zm00030ab299640, Zm00030ab391810, Zm00030ab406240
6. (E)-4-coumaroyl-CoA + 3-oxooctanoyl-CoA + H2O => 4-coumaroylhexanoylmethane + 2 coenzyme A + CO2 (EC 2.3.1.-)
   no enzyme is linked to this step in the database

Genes (41): Zm00030ab082650, Zm00030ab093520, Zm00030ab118900, Zm00030ab152290, Zm00030ab156700, Zm00030ab156810, Zm00030ab158100, Zm00030ab197150, Zm00030ab197900, Zm00030ab202110, Zm00030ab203240, Zm00030ab379310, Zm00030ab407900, Zm00030ab411230, Zm00030ab421190, Zm00030ab438020, Zm00030ab082930, Zm00030ab123410, Zm00030ab147810, Zm00030ab167290, Zm00030ab170080, Zm00030ab261560, Zm00030ab269810, Zm00030ab282730, Zm00030ab378740, Zm00030ab382570, Zm00030ab088380, Zm00030ab104010, Zm00030ab212710, Zm00030ab323230, Zm00030ab375520, Zm00030ab002740, Zm00030ab004740, Zm00030ab040670, Zm00030ab049000, Zm00030ab178590, Zm00030ab188790, Zm00030ab234910, Zm00030ab299640, Zm00030ab391810, Zm00030ab406240

The pathway described above is: 6-gingerol analog biosynthesis (engineered)

Identifier: PWY-6920
Pathway class: Secondary Metabolite Biosynthesis
References: PMID 20836112, 16890967, 20836122

Summary (from the reference record of this pathway):
Ginger (Zingiber officinale) and turmeric (Curcuma longa) both belong to the ginger family (Zingiberaceae). They accumulate bioactive compounds in their rhizomes, gingerols in ginger and curcuminoids in turmeric [PMID 16890967]. Gingerols such as 6-gingerol, 6-dehydrogingerdione and 6-shogaol are known to have enormous human health beneficial effects, most notably anticancer. Gingerol biosynthesis is thus a highly desired target for bioengineer. However, the biosynthesis pathway of gingerols in planta is not fully understood [PMID 20836122, 16890967]. Recently, a combinatory pathway was successfully constructed and expressed in E. coli [PMID 20836122]. The system was composed of: 1) A short chain fatty acid CoA ligase from rice that efficiently converted octanoate, supplied in the medium, to octanoyl-CoA. 2) A portion of the beta oxidation pathway from yeast that included Pox1p (acyl-CoA oxidase) and Fox2p (bifunctional with 2-enoyl-CoA hydratase and 3S-hydroxyacyl-CoA dehydrogenase activities). This beta oxidation system converted octanoyl-CoA to its corresponding 3-oxoacyl-CoA, 3-oxooctanoyl-CoA. The yeast enzymes were chosen because of the bi-functional enzyme encoded by Fox2p so that only two enzymes, instead of three, are needed in the overall conversion. 3-oxoacyl-CoA thiolase was not over-expressed in this system so that over-produced 3-oxooctanoyl-CoA was not further metabolized via the rest of beta oxidation pathway. 3) A 4-coumarate CoA ligase from Lithospermum erythrorhizon that converted p-coumarate to p-coumaroyl-CoA. 4) And finally, a curcuminoid synthase (CUS) from rice that can effectively condense p-coumaroyl-CoA with 3-oxooctanoyl-CoA to form p-coumaroylhexanoylmethane, an analog of 6-dehydrogingerdione and 6-gingerol. The physiological role of the rice CUS in rice plants is unclear. Rice does not produce gingerols nor curcuminoids. Although several CUS have been identified from the curcuminoid-producing plant Curcuma longa [PMID 19622354, 19258320], it is not clear whether they have the same enzyme activity as the rice CUS in forming gingerol analogs. Gingerol synthase has not yet been identified in ginger [PMID 16890967]. The highest yield of p-coumaroylhexanoylmethane in the E. coli expression system was 84 mg/L.
